Lipopolysaccharide biosynthesis - Luteibacter aegosomatis
KEGG pathway laeg00540
Organism: Luteibacter aegosomatis (Prokaryotes > Bacteria > other Gammaproteobacteria > Luteibacter)
Projected from a reference pathway through KEGG orthologs, so not all of it need apply to this organism.
Only part of this genome's gene assignments is listed here.
Class: Metabolism > Glycan biosynthesis and metabolism

KDO2-lipid A biosynthesis, Raetz pathway, LpxL-LpxM type (module M00060, partly present)
Step 1: UDP-N-acetyl-alpha-D-glucosamine => UDP-3-O-(3-hydroxytetradecanoyl)-N-acetylglucosamine. (3R)-3-Hydroxytetradecanoyl-[acyl-carrier protein] + UDP-N-acetyl-alpha-D-glucosamine <=> Acyl-carrier protein + UDP-3-O-(3-hydroxytetradecanoyl)-N-acetylglucosamine (R04567, EC 2.3.1.129). Catalysed by UDP-N-acetylglucosamine acyltransferase: lpxA (L2Y94_05230).
Step 2: UDP-3-O-(3-hydroxytetradecanoyl)-N-acetylglucosamine => UDP-3-O-(3-hydroxytetradecanoyl)-D-glucosamine. UDP-3-O-(3-hydroxytetradecanoyl)-N-acetylglucosamine + H2O <=> UDP-3-O-(3-hydroxytetradecanoyl)-D-glucosamine + Acetate (R04587, EC 3.5.1.108). Catalysed by UDP-3-O-[3-hydroxymyristoyl] N-acetylglucosamine deacetylase: lpxC (L2Y94_17665).
Step 3: UDP-3-O-(3-hydroxytetradecanoyl)-D-glucosamine => UDP-2,3-bis(3-hydroxytetradecanoyl)glucosamine. UDP-3-O-(3-hydroxytetradecanoyl)-D-glucosamine + (3R)-3-Hydroxytetradecanoyl-[acyl-carrier protein] <=> UDP-2,3-bis(3-hydroxytetradecanoyl)glucosamine + Acyl-carrier protein (R04550, EC 2.3.1.191). Catalysed by UDP-3-O-[3-hydroxymyristoyl] glucosamine N-acyltransferase: lpxD (L2Y94_05240).
Step 4: UDP-2,3-bis(3-hydroxytetradecanoyl)glucosamine => Lipid X. Reaction R04549.
Step 5: UDP-2,3-bis(3-hydroxytetradecanoyl)glucosamine + Lipid X => Lipid A disaccharide. UDP-2,3-bis(3-hydroxytetradecanoyl)glucosamine + Lipid X <=> UDP + Lipid A disaccharide (R04606, EC 2.4.1.182). Catalysed by lipid-A-disaccharide synthase: lpxB (L2Y94_05225).
Step 6: Lipid A disaccharide => 2,3,2'3'-Tetrakis(3-hydroxytetradecanoyl)-D-glucosaminyl-1,6-beta-D-glucosamine 1,4'-bisphosphate. ATP + Lipid A disaccharide <=> ADP + 2,3,2'3'-Tetrakis(3-hydroxytetradecanoyl)-D-glucosaminyl-1,6-beta-D-glucosamine 1,4'-bisphosphate (R04657, EC 2.7.1.130). Catalysed by tetraacyldisaccharide 4'-kinase: lpxK (L2Y94_09375).
Step 7: 2,3,2'3'-Tetrakis(3-hydroxytetradecanoyl)-D-glucosaminyl-1,6-beta-D-glucosamine 1,4'-bisphosphate => 3-Deoxy-D-manno-octulosonyl-lipid IV(A). 2,3,2'3'-Tetrakis(3-hydroxytetradecanoyl)-D-glucosaminyl-1,6-beta-D-glucosamine 1,4'-bisphosphate + CMP-3-deoxy-D-manno-octulosonate <=> 3-Deoxy-D-manno-octulosonyl-lipid IV(A) + CMP (R04658, EC 2.4.99.12). Catalysed by 3-deoxy-D-manno-octulosonic-acid transferase: waaA (L2Y94_02815).
Step 8: 3-Deoxy-D-manno-octulosonyl-lipid IV(A) => KDO2-lipid IVA. 3-Deoxy-D-manno-octulosonyl-lipid IV(A) + CMP-3-deoxy-D-manno-octulosonate <=> KDO2-lipid IVA + CMP (R05074, EC 2.4.99.13). Catalysed by 3-deoxy-D-manno-octulosonic-acid transferase: waaA.
Step 9: KDO2-lipid IVA => Lauroyl-KDO2-lipid IV(A). Reaction R05146.
Step 10: Lauroyl-KDO2-lipid IV(A) => KDO2-lipid A. Reaction R05075.

Further reactions
  3-Deoxy-D-manno-octulosonyl-lipid IV(A) + CMP-3-deoxy-D-manno-octulosonate <=> Di[3-deoxy-D-manno-octulosonyl]-lipid IV(A) + CMP (R06285, EC 2.4.99.13). Catalysed by 3-deoxy-D-manno-octulosonic-acid transferase: waaA.
